Arginine and proline metabolism in Bacteroides rodentium JCM 16496
Subsystem of AGORA2 Bacteroides rodentium JCM 16496, a genome-scale metabolic model of Bacteroides rodentium JCM 16496, version 2.01. It holds 15 reactions and 20 genes.

reaction | equation | compartment | EC | gene rule | PMID
5-deoxyadenosine nuclosidase | 5-Deoxyadenosine + H2O => 5-deoxyribose + Adenine | cytosol | - | - | -
acetylglutamate kinase | N-acetyl-L-glutamate(2-) + ATP => N-acetyl-L-gamma-glutamyl phosphate(3-) + ADP | cytosol | 2.7.2.8 | Bacteroides_rodentium_JCM_16496__.RAST.CDS.2424 | -
N-acetylornithine carbamoyltransferase | N(2)-acetyl-L-ornithine + Carbamoyl phosphate => N-Acetyl-L-citrulline + phosphate | cytosol | 2.1.3.9 | Bacteroides_rodentium_JCM_16496__.RAST.CDS.1656 or Bacteroides_rodentium_JCM_16496__.RAST.CDS.1655 | -
acetylornithine transaminase | N(2)-acetyl-L-ornithine + 2-Oxoglutarate <=> 2-acetamido-5-oxopentanoate + L-glutamate | cytosol | 2.6.1.11 | Bacteroides_rodentium_JCM_16496__.RAST.CDS.1151 or Bacteroides_rodentium_JCM_16496__.RAST.CDS.1150 | -
glutamate 5-kinase | ATP + L-glutamate => ADP + L-Glutamate 5-phosphate | cytosol | 2.7.2.11 | Bacteroides_rodentium_JCM_16496__.RAST.CDS.1659 or Bacteroides_rodentium_JCM_16496__.RAST.CDS.1658 | -
Glutamate-5-semialdehyde dehydrogenase, reversible | L-Glutamate 5-phosphate + H+ + NADPH <=> L-Glutamate 5-semialdehyde + NADP+ + phosphate | cytosol | 1.2.1.41 | Bacteroides_rodentium_JCM_16496__.RAST.CDS.1657 | -
arginine decarboxylase | L-arginine + H+ => agmatinium(2+) + CO2 | cytosol | 4.1.1.19 | Bacteroides_rodentium_JCM_16496__.RAST.CDS.2423 | -
Agmantine deiminase | agmatinium(2+) + H2O => N-Carbamoylputrescine + Ammonium | cytosol | 3.5.3.12 | Bacteroides_rodentium_JCM_16496__.RAST.CDS.663 | -
L-Erythro-4-Hydroxyglutamate:2-Oxoglutarate Aminotransferase | 2-Oxoglutarate + erythro-4-hydroxy-L-glutamate(1-) => 4-hydroxy-2-oxoglutarate(2-) + L-glutamate | cytosol | 2.6.1.1 | Bacteroides_rodentium_JCM_16496__.RAST.CDS.393 or Bacteroides_rodentium_JCM_16496__.RAST.CDS.1132 or Bacteroides_rodentium_JCM_16496__.RAST.CDS.775 or Bacteroides_rodentium_JCM_16496__.RAST.CDS.392 or Bacteroides_rodentium_JCM_16496__.RAST.CDS.2773 | -
2-dehydro-3-deoxy-phosphogluconate aldolase | 4-hydroxy-2-oxoglutarate(2-) <=> glyoxylate + Pyruvate | cytosol | 4.1.2.14 | Bacteroides_rodentium_JCM_16496__.RAST.CDS.4672 and Bacteroides_rodentium_JCM_16496__.RAST.CDS.4672 | -
methylthioadenosine nucleosidase | 5-Methylthioadenosine + H2O => 5-Methylthio-D-ribose + Adenine | cytosol | 3.2.2.16 | (Bacteroides_rodentium_JCM_16496__.RAST.CDS.5109 or Bacteroides_rodentium_JCM_16496__.RAST.CDS.143) and (Bacteroides_rodentium_JCM_16496__.RAST.CDS.5109 or Bacteroides_rodentium_JCM_16496__.RAST.CDS.143) | -
L-ProlineNADP+ 5-oxidoreductase | NADP+ + L-proline <=> 1-Pyrroline-5-carboxylate + 2 H+ + NADPH | cytosol | 1.5.1.2 | Bacteroides_rodentium_JCM_16496__.RAST.CDS.1152 | -
L-ProlineNAD+ 5-Oxidoreductase | NAD+ + L-proline => 1-Pyrroline-5-carboxylate + 2 H+ + NADH | cytosol | 1.5.1.2, 1.5.99.8 | Bacteroides_rodentium_JCM_16496__.RAST.CDS.1152 | -
Spermidine acetyltransferase | Acetyl-CoA + Spermidine => N(1)-acetylspermidinium(2+) + CoA + H+ | cytosol | 2.3.1.57 | Bacteroides_rodentium_JCM_16496__.RAST.CDS.769 | -
Spermidine acetyltransferase (N8) | Acetyl-CoA + Spermidine => CoA + H+ + N(8)-acetylspermidinium(2+) | cytosol | 2.3.1.57, 2.6.1.29 | Bacteroides_rodentium_JCM_16496__.RAST.CDS.769 | -